Organism: Shimia isoporae. Proteins placed by automatic annotation (unreviewed entries).

Sub-pathway: protein N(6)-(lipoyl)lysine from octanoyl-[acyl-carrier-protein]
Step 1 of 2: lipoyl(octanoyl) transferase (EC 2.3.1.181). Genes: lipB (BXY66_0265, A0A4R1NTD0)
  octanoyl-[ACP] + L-lysyl-[protein] = N(6)-octanoyl-L-lysyl-[protein] + holo-[ACP] + H(+) [RHEA:17665]
Step 2 of 2: lipoyl synthase (EC 2.8.1.8). Genes: lipA (BXY66_1356, A0A4R1NND4)
  [[Fe-S] cluster scaffold protein carrying a second [4Fe-4S](2+) cluster] + N(6)-octanoyl-L-lysyl-[protein] + 2 oxidized [2Fe-2S]-[ferredoxin] + 2 S-adenosyl-L-methionine + 4 H(+) = [[Fe-S] cluster scaffold protein] + N(6)-[(R)-dihydrolipoyl]-L-lysyl-[protein] + 4 Fe(3+) + 2 hydrogen sulfide + 2 5'-deoxyadenosine + 2 L-methionine + 2 reduced [2Fe-2S]-[ferredoxin] [RHEA:16585]

Pathway: protein lipoylation via endogenous pathway (protein modification) in Shimia isoporae.
